A KEGG organism pathway
Organism: Bacillus licheniformis ATCC 14580 (Prokaryotes > Bacteria > Bacilli > Bacillus)
Derived from the reference map by orthology, which does not show that the pathway is active here.

[Reaction sequence 1 (genes listed for only part of it)]
1) Palmitoyl-CoA => trans-Hexadec-2-enoyl-CoA. Reaction R01279. No gene is listed for this step.
2) trans-Hexadec-2-enoyl-CoA <=> (S)-3-Hydroxyhexadecanoyl-CoA. (S)-3-Hydroxyhexadecanoyl-CoA <=> trans-Hexadec-2-enoyl-CoA + H2O (R04738, EC 4.2.1.17). Catalysed by enoyl-CoA hydratase: ysiB (BL00329).
3) (S)-3-Hydroxyhexadecanoyl-CoA <=> 3-Oxopalmitoyl-CoA. (S)-3-Hydroxyhexadecanoyl-CoA + NAD+ <=> 3-Oxopalmitoyl-CoA + NADH + H+ (R04737, EC 1.1.1.35). Catalysed by 3-hydroxyacyl-CoA dehydrogenase: yusL (BL02180).
4) 3-Oxopalmitoyl-CoA <=> Tetradecanoyl-CoA + Acetyl-CoA. Tetradecanoyl-CoA + Acetyl-CoA <=> CoA + 3-Oxopalmitoyl-CoA (R03991, EC 2.3.1.16). Catalysed by acetyl-CoA acyltransferase: yusK (BL02179).
5) Tetradecanoyl-CoA => trans-Tetradec-2-enoyl-CoA. Reaction R03990. No gene is listed for this step.
6) trans-Tetradec-2-enoyl-CoA <=> (S)-3-Hydroxytetradecanoyl-CoA. (S)-3-Hydroxytetradecanoyl-CoA <=> trans-Tetradec-2-enoyl-CoA + H2O (R04740, EC 4.2.1.17). Catalysed by enoyl-CoA hydratase: ysiB.
7) (S)-3-Hydroxytetradecanoyl-CoA <=> 3-Oxotetradecanoyl-CoA. (S)-3-Hydroxytetradecanoyl-CoA + NAD+ <=> 3-Oxotetradecanoyl-CoA + NADH (R04739, EC 1.1.1.35). Catalysed by 3-hydroxyacyl-CoA dehydrogenase: yusL.
8) 3-Oxotetradecanoyl-CoA <=> Lauroyl-CoA + Acetyl-CoA. Lauroyl-CoA + Acetyl-CoA <=> CoA + 3-Oxotetradecanoyl-CoA (R03858, EC 2.3.1.16). Catalysed by acetyl-CoA acyltransferase: yusK.
9) Lauroyl-CoA => 2-trans-Dodecenoyl-CoA. Reaction R03857. No gene is listed for this step.
10) 2-trans-Dodecenoyl-CoA <=> (S)-3-Hydroxydodecanoyl-CoA. (S)-3-Hydroxydodecanoyl-CoA <=> 2-trans-Dodecenoyl-CoA + H2O (R04170, EC 4.2.1.17). Catalysed by enoyl-CoA hydratase: ysiB.
11) (S)-3-Hydroxydodecanoyl-CoA <=> 3-Oxododecanoyl-CoA. (S)-3-Hydroxydodecanoyl-CoA + NAD+ <=> 3-Oxododecanoyl-CoA + NADH + H+ (R04741, EC 1.1.1.35). Catalysed by 3-hydroxyacyl-CoA dehydrogenase: yusL.
12) 3-Oxododecanoyl-CoA <=> Decanoyl-CoA + Acetyl-CoA. Decanoyl-CoA + Acetyl-CoA <=> CoA + 3-Oxododecanoyl-CoA (R04742, EC 2.3.1.16). Catalysed by acetyl-CoA acyltransferase: yusK.
13) Decanoyl-CoA => trans-Dec-2-enoyl-CoA. Reaction R04754. No gene is listed for this step.
14) trans-Dec-2-enoyl-CoA <=> (S)-Hydroxydecanoyl-CoA. (S)-Hydroxydecanoyl-CoA <=> trans-Dec-2-enoyl-CoA + H2O (R04744, EC 4.2.1.17). Catalysed by enoyl-CoA hydratase: ysiB.
15) (S)-Hydroxydecanoyl-CoA <=> 3-Oxodecanoyl-CoA. (S)-Hydroxydecanoyl-CoA + NAD+ <=> 3-Oxodecanoyl-CoA + NADH + H+ (R04743, EC 1.1.1.35). Catalysed by 3-hydroxyacyl-CoA dehydrogenase: yusL.
16) 3-Oxodecanoyl-CoA <=> Octanoyl-CoA + Acetyl-CoA. Octanoyl-CoA + Acetyl-CoA <=> CoA + 3-Oxodecanoyl-CoA (R03778, EC 2.3.1.16). Catalysed by acetyl-CoA acyltransferase: yusK.
17) Octanoyl-CoA => trans-Oct-2-enoyl-CoA. Reaction R03777. No gene is listed for this step.
18) trans-Oct-2-enoyl-CoA <=> (S)-3-Hydroxyoctanoyl-CoA. (S)-3-Hydroxyoctanoyl-CoA <=> trans-Oct-2-enoyl-CoA + H2O (R04746, EC 4.2.1.17). Catalysed by enoyl-CoA hydratase: ysiB.
19) (S)-3-Hydroxyoctanoyl-CoA <=> 3-Oxooctanoyl-CoA. (S)-3-Hydroxyoctanoyl-CoA + NAD+ <=> 3-Oxooctanoyl-CoA + NADH + H+ (R04745, EC 1.1.1.35). Catalysed by 3-hydroxyacyl-CoA dehydrogenase: yusL.
20) 3-Oxooctanoyl-CoA <=> Hexanoyl-CoA + Acetyl-CoA. Hexanoyl-CoA + Acetyl-CoA <=> CoA + 3-Oxooctanoyl-CoA (R04747, EC 2.3.1.16). Catalysed by acetyl-CoA acyltransferase: yusK.
21) Hexanoyl-CoA => trans-Hex-2-enoyl-CoA. Hexanoyl-CoA + FAD <=> trans-Hex-2-enoyl-CoA + FADH2 (R04751, EC 1.3.8.1). Catalysed by butyryl-CoA dehydrogenase: acdA (BL03928).
22) trans-Hex-2-enoyl-CoA <=> (S)-Hydroxyhexanoyl-CoA. Reaction R04749. No gene is listed for this step.
23) (S)-Hydroxyhexanoyl-CoA <=> 3-Oxohexanoyl-CoA. (S)-Hydroxyhexanoyl-CoA + NAD+ <=> 3-Oxohexanoyl-CoA + NADH + H+ (R04748, EC 1.1.1.35). Catalysed by 3-hydroxyacyl-CoA dehydrogenase: yusL.
24) 3-Oxohexanoyl-CoA <=> Butanoyl-CoA + Acetyl-CoA. Acetyl-CoA + Butanoyl-CoA <=> CoA + 3-Oxohexanoyl-CoA (R01177, EC 2.3.1.16, 2.3.1.9). Catalysed by acetyl-CoA C-acetyltransferase: mmgA (BL03925); acetyl-CoA acyltransferase: yusK.
25) Butanoyl-CoA => Crotonoyl-CoA. Butanoyl-CoA + FAD <=> FADH2 + Crotonoyl-CoA (R01175, EC 1.3.8.1). Catalysed by butyryl-CoA dehydrogenase: acdA.
26) Crotonoyl-CoA <=> (S)-3-Hydroxybutanoyl-CoA. (S)-3-Hydroxybutanoyl-CoA <=> Crotonoyl-CoA + H2O (R03026, EC 4.2.1.17). Catalysed by enoyl-CoA hydratase: ysiB.
27) (S)-3-Hydroxybutanoyl-CoA <=> Acetoacetyl-CoA. (S)-3-Hydroxybutanoyl-CoA + NAD+ <=> Acetoacetyl-CoA + NADH + H+ (R01975, EC 1.1.1.35). Catalysed by 3-hydroxyacyl-CoA dehydrogenase: yusL.
28) Acetoacetyl-CoA <=> Acetyl-CoA. 2 Acetyl-CoA <=> CoA + Acetoacetyl-CoA (R00238, EC 2.3.1.16, 2.3.1.9). Catalysed by acetyl-CoA C-acetyltransferase: mmgA; acetyl-CoA acyltransferase: yusK.

[Further reactions]
  Hexadecanoic acid <=> Palmitoyl-CoA. ATP + Hexadecanoic acid + CoA <=> AMP + Palmitoyl-CoA + Diphosphate (R01280, EC 6.2.1.3). Catalysed by long-chain-fatty-acid---CoA ligase: lcfA (BL00331), yngIA (BL01325), yhfL (BL01080).
  Primary alcohol <=> Aldehyde. Primary alcohol + NAD+ <=> Aldehyde + NADH + H+ (R00623, EC 1.1.1.1). Catalysed by S-(hydroxymethyl)glutathione dehydrogenase / alcohol dehydrogenase: adhB (BL02473); acetaldehyde dehydrogenase / alcohol dehydrogenase: BL00199.
  Aldehyde <=> Fatty acid. Aldehyde + NAD+ + H2O <=> Fatty acid + NADH + H+ (R00631, EC 1.2.1.3). Catalysed by aldehyde dehydrogenase (NAD+): ywdH (BL03952), dhaS (BL00585).
  Fatty acid => alpha-Hydroxy fatty acid. [Reduced NADPH---hemoprotein reductase] + Fatty acid + Oxygen <=> alpha-Hydroxy fatty acid + [Oxidized NADPH---hemoprotein reductase] + H2O (R04121, EC 1.14.14.1). Catalysed by cytochrome P450 / NADPH-cytochrome P450 reductase: cypE (BL02398).

[Compounds on the reference map, across all species]
CoA; Acetyl-CoA; Aldehyde; Butanoyl-CoA; Palmitoyl-CoA; Fatty acid; Primary alcohol; Acyl-carrier protein; Hexadecanoic acid; Acetoacetyl-CoA; Reduced rubredoxin; Oxidized rubredoxin; Glutarate; Hexadecanal; Glutaryl-CoA; Long-chain fatty acid; 1-Hexadecanol; Crotonoyl-CoA; (S)-3-Hydroxybutanoyl-CoA; Alkane; Lauroyl-CoA; Octanoyl-CoA; Tetradecanoyl-CoA; L-Palmitoylcarnitine; 2-trans-Dodecenoyl-CoA; omega-Hydroxy fatty acid; (R)-3-Hydroxybutanoyl-CoA; alpha-Hydroxy fatty acid; (S)-3-Hydroxyhexadecanoyl-CoA; 3-Oxopalmitoyl-CoA; (S)-3-Hydroxytetradecanoyl-CoA; 3-Oxotetradecanoyl-CoA; (S)-3-Hydroxydodecanoyl-CoA; 3-Oxododecanoyl-CoA; (S)-Hydroxydecanoyl-CoA; 3-Oxodecanoyl-CoA; (S)-3-Hydroxyoctanoyl-CoA; 3-Oxooctanoyl-CoA; (S)-Hydroxyhexanoyl-CoA; 3-Oxohexanoyl-CoA; Hexanoyl-CoA; trans-Hex-2-enoyl-CoA; trans-Hexadec-2-enoyl-CoA; trans-Tetradec-2-enoyl-CoA; Decanoyl-CoA; trans-Dec-2-enoyl-CoA; trans-Oct-2-enoyl-CoA; trans,cis-Lauro-2,6-dienoyl-CoA; cis,cis-3,6-Dodecadienoyl-CoA; Long-chain acyl-[acyl-carrier protein]

This pathway is Fatty acid degradation - Bacillus licheniformis ATCC 14580.
KEGG pathway bli00071
Class: Metabolism > Lipid metabolism

[Modules complete in this genome]
  beta-Oxidation, acyl-CoA synthesis (M00086)

[Related pathways]
  Citrate cycle (TCA cycle); Fatty acid biosynthesis; Glycerolipid metabolism; Glyoxylate and dicarboxylate metabolism; Butanoate metabolism
